# Oxidative phosphorylation - Clostridium neonatale
KEGG pathway cnn00190
Organism: Clostridium neonatale (Prokaryotes > Bacteria > Clostridia > Clostridium)
Derived from the reference map by orthology, which does not show that the pathway is active here.
Class: Metabolism > Energy metabolism

Genes
* CNEO_2625: Putative inorganic pyrophosphatase [K01507; EC 3.6.1.1]
* ntpG (CNEO_1831): V/A-type H+/Na+-transporting ATPase subunit G/H [K02107]
* atpB (CNEO_0569): F-type H+-transporting ATPase subunit a [K02108]
* atpF (CNEO_0571): F-type H+-transporting ATPase subunit b [K02109]
* atpE (CNEO_0570): F-type H+-transporting ATPase subunit c [K02110]
* atpA (CNEO_0573): ATP synthase subunit alpha [K02111; EC 7.1.2.2, 7.2.2.1]
* atpD (CNEO_0575): ATP synthase subunit beta [K02112; EC 7.1.2.2, 7.2.2.1]
* atpH (CNEO_0572): F-type H+-transporting ATPase subunit delta [K02113]
* atpC (CNEO_0576): F-type H+-transporting ATPase subunit epsilon [K02114]
* atpG (CNEO_0574): F-type H+-transporting ATPase subunit gamma [K02115]
* ntpA (CNEO_1837): V-type ATP synthase subunit A (V1 complex) [K02117; EC 7.1.2.2, 7.2.2.1]
* ntpB (CNEO_1838): V/A-type H+/Na+-transporting ATPase subunit B [K02118]
* ntpC (CNEO_1835): V/A-type H+/Na+-transporting ATPase subunit C [K02119]
* ntpD (CNEO_1839): V/A-type H+/Na+-transporting ATPase subunit D [K02120]
* ntpE (CNEO_1834): V/A-type H+/Na+-transporting ATPase subunit E [K02121]
* ntpF (CNEO_1836): V/A-type H+/Na+-transporting ATPase subunit F [K02122]
* ntpI (CNEO_1832): V/A-type H+/Na+-transporting ATPase subunit I [K02123]
* ntpK (CNEO_1833): V/A-type H+/Na+-transporting ATPase subunit K [K02124]
* CNEO_3800: Putative inorganic pyrophosphatase [K15986; EC 3.6.1.1]

Modules complete in this genome
* F-type ATPase, prokaryotes and chloroplasts (M00157)
* V/A-type ATPase, prokaryotes (M00159)
